Organism: Ceratophyllum demersum
Source: MapMan bin assignment (PLAZA 5.0)

Kinase (3):
CDE07G1008, CDE06G1384, CDE06G0879

Factor (1):
CDE02G0208

MapMan bin: External stimuli response > pathogen > effector-triggered immunity (ETI) network > RIN4-RPM1 immune signalling
Identifier: 26.9.2.2
Parent bin: External stimuli response > pathogen > effector-triggered immunity (ETI) network
Child terms with annotated genes: External stimuli response > pathogen > effector-triggered immunity (ETI) network > RIN4-RPM1 immune signalling > RIN4-protein kinase (RIPK) (3); External stimuli response > pathogen > effector-triggered immunity (ETI) network > RIN4-RPM1 immune signalling > RIN4-regulatory factor (GCN4) (1)
